Organism: Terrilactibacillus tamarindi. Proteins placed by automatic annotation (unreviewed entries).

Sub-pathway: (S)-lactate from pyruvate
Step 1 of 1: L-lactate dehydrogenase (EC 1.1.1.27). Genes: ldh (GMB86_07865, A0A6N8CP31), ldh (GMB86_04130, A0A6N8CQ26)
  (S)-lactate + NAD(+) = pyruvate + NADH + H(+) [RHEA:23444]

Pathway: pyruvate fermentation to lactate (fermentation) in Terrilactibacillus tamarindi.
